N(7)-methylguanine-tRNA biosynthesis in Bifidobacterium simiarum

Class: tRNA modification. Proteins placed by automatic annotation (unreviewed entries).

Member: tRNA (guanine(46)-N(7))-methyltransferase (EC 2.1.1.33). Genes: trmB (CSQ87_07635, A0A2M9HDC9)
  guanosine(46) in tRNA + S-adenosyl-L-methionine = N(7)-methylguanosine(46) in tRNA + S-adenosyl-L-homocysteine [RHEA:42708]
